Flavin biosynthesis

Organism: Daucus carota
Source: Plant Reactome R-DCA-1119379; GO: FAD biosynthetic process (GO:0006747)

Inferred computationally, by protein orthology, from the curated rice pathway; names of forms and residue numbers follow that pathway's proteins.

Parent pathway: Cofactor biosyntheses

Steps in order:

1. GTP cyclohydrolase II
Equation: 3 H2O + GTP => 2,5-diamino-6-(ribosylamino)-4-(3H)-pyrimidinone 5'-phosphate + PPi + HCOOH
Compartment: cytosol
Catalyst: GTP cyclohydrolase II, GTP cyclohydrolase II activity (EC 3.5.4.25)
Where:
  2,5-diamino-6-(ribosylamino)-4-(3H)-pyrimidinone 5'-phosphate = 2,5-diamino-4-hydroxy-6-(5-phosphoribosylamino)pyrimidine
  HCOOH = formate
  GTP cyclohydrolase II = any of Homologues of riboflavin biosynthesis protein ribAB (LOC_OS02G36340.1), LOC108216076
  Homologues of riboflavin biosynthesis protein ribAB (LOC_OS02G36340.1) = any of LOC108228040, LOC108205355, LOC108203149
Followed by: step 2

2. diaminohydroxyphosphoribosylaminopyrimidine deaminase
Equation: 2,5-diamino-6-(ribosylamino)-4-(3H)-pyrimidinone 5'-phosphate + H2O => 5-amino-6-(5'-phosphoribosylamino)uracil + NH3
Compartment: cytosol
Catalyst: LOC108205767, diaminohydroxyphosphoribosylaminopyrimidine deaminase activity (EC 3.5.4.26)
Where:
  5-amino-6-(5'-phosphoribosylamino)uracil = 5-amino-6-(5-phospho-beta-D-ribosylamino)uracil
Followed by: step 3

3. 5-amino-6-(5-phosphoribosylamino)uracil reductase
Equation: 5-amino-6-(5'-phosphoribosylamino)uracil + NADPH + H+ => 5-amino-6-(5'-phosphoribitylamino)uracil + NADP+
Compartment: cytosol
Catalyst: LOC108205767, 5-amino-6-(5-phosphoribosylamino)uracil reductase activity (EC 1.1.1.193)
Where:
  5-amino-6-(5'-phosphoribitylamino)uracil = 5-amino-6-(5-phospho-D-ribitylamino)uracil

4. riboflavin synthase
Equation: 6,7-dimethyl-8-(1-D-ribityl)lumazine => 5-amino-6-ribitylamino-2,4(1H,3H)-pyrimidinedione + RIB
Compartment: cytosol
Catalyst: DCAR_027490, riboflavin synthase activity (EC 2.5.1.9)
Where:
  5-amino-6-ribitylamino-2,4(1H,3H)-pyrimidinedione = 5-amino-6-(D-ribitylamino)uracil
  RIB = riboflavin(1-)
Followed by: step 5

5. riboflavin kinase
Equation: RIB + ATP => FMN + ADP
Compartment: cytosol
Catalyst: LOC108206329, riboflavin kinase activity (EC 2.7.1.26)

Members (7): DCAR_027490, LOC108203149, LOC108205355, LOC108205767, LOC108206329, LOC108216076, LOC108228040